Organism: Neolewinella marina. Proteins placed by automatic annotation (unreviewed entries).

Sub-pathway: IMP from hypoxanthine
Step 1 of 1: hypoxanthine phosphoribosyltransferase (EC 2.4.2.8). Genes: hpt (CGL56_04420, A0A2G0CJZ2)
  GMP + diphosphate = guanine + 5-phospho-alpha-D-ribose 1-diphosphate [RHEA:25424]
  IMP + diphosphate = hypoxanthine + 5-phospho-alpha-D-ribose 1-diphosphate [RHEA:17973]

Pathway: IMP biosynthesis via salvage pathway (purine metabolism) in Neolewinella marina.
